Pathway: Atrazine degradation - Agrobacterium vitis VAT03-9
KEGG pathway avv00791
Organism: Agrobacterium vitis VAT03-9 (Prokaryotes > Bacteria > Alphaproteobacteria > Agrobacterium)
Projected from a reference pathway through KEGG orthologs, so not all of it need apply to this organism.
Class: Metabolism > Xenobiotics biodegradation and metabolism

[Reactions]
Urea => CO2. Urea + H2O <=> CO2 + 2 Ammonia (R00131, EC 3.5.1.5). Catalysed by urease subunit alpha: ureC (RvVAT039_07950); urease subunit beta: ureB (RvVAT039_07980); urease subunit gamma: ureA (RvVAT039_08000).
Urea => Urea-1-carboxylate. ATP + Urea + HCO3- <=> ADP + Orthophosphate + Urea-1-carboxylate (R00774, EC 6.3.4.6). Catalysed by urea/guanidine carboxylase: RvVAT039_00070.
Urea-1-carboxylate => CO2. Urea-1-carboxylate + H2O <=> 2 CO2 + 2 Ammonia (R00005, EC 3.5.1.54). Catalysed by allophanate hydrolase: RvVAT039_39920.
Urea => HCO3-. Urea + 2 H2O <=> HCO3- + 2 Ammonia (R13420, EC 3.5.1.5). Catalysed by urease subunit alpha: ureC; urease subunit beta: ureB; urease subunit gamma: ureA.
Cyanuric acid => 1-Carboxybiuret. Cyanuric acid + H2O <=> 1-Carboxybiuret (R12332, EC 3.5.2.15). Catalysed by cyanuric acid amidohydrolase: RvVAT039_39960.
Biuret => Urea-1-carboxylate. Biuret + H2O <=> Urea-1-carboxylate + Ammonia (R05563, EC 3.5.1.84). Catalysed by biuret amidohydrolase: RvVAT039_39940, RvVAT039_39970.
ATP + Guanidine + HCO3- <=> ADP + Orthophosphate + Carboxyguanidine (R13626, EC 6.3.4.26). Catalysed by urea/guanidine carboxylase: RvVAT039_00070.
